Organism: Methanopyrus kandleri AV19, genome GCF_000007185.1 (Euryarchaeota); 4 of 9 orthologous groups of one pathway present.

- SecY, Preprotein translocase subunit SecY (COG0201): MK_RS00140 (WP_011018398.1, 458 aa)
- Srp, Signal recognition particle GTPase Srp/Ffh (COG0541): MK_RS08585 (WP_011019980.1, 447 aa)
- FtsY, Signal recognition particle GTPase FtsY (COG0552): MK_RS08590 (WP_226988643.1, 345 aa)
- Oxa1, Archaeal membrane insertase Oxa1/YidC (COG1422): MK_RS00130 (WP_011018396.1, 178 aa)
Not found in this genome: SecA (COG0653), SecB (COG1952), SecE (COG0690), SecG (COG1314), YidC (COG0706)

Pathway or system: Sec pathway.
